Organism: Moorena producens 3L. Proteins placed by automatic annotation (unreviewed entries).

Member: starch synthase (EC 2.4.1.21). Genes: glgA (LYNGBM3L_20220, F4XML3)
  [(1->4)-alpha-D-glucosyl](n) + ADP-alpha-D-glucose = [(1->4)-alpha-D-glucosyl](n+1) + ADP + H(+) [RHEA:18189]
Other members. Genes: glgB (LYNGBM3L_56050, F4XQX0), LYNGBM3L_38320 (F4XV18)

Pathway: glycogen biosynthesis (glycan biosynthesis) in Moorena producens 3L.
